Aminobenzoate degradation - Rahnella bonaserana
KEGG pathway rbon00627
Organism: Rahnella bonaserana (Prokaryotes > Bacteria > Enterobacteria > Rahnella)
Derived from the reference map by orthology, which does not show that the pathway is active here.
Class: Metabolism > Xenobiotics biodegradation and metabolism

Reactions
  Benzoyl phosphate => Benzoate. Benzoyl phosphate + H2O <=> Benzoate + Orthophosphate (R01421, EC 3.6.1.7). Catalysed by acylphosphatase: yccX (QNM34_08050).
  Phenol => 4-Hydroxybenzoate. 4-Hydroxybenzoate <=> Phenol + CO2 (R01238, EC 4.1.1.61). Catalysed by vanillate/4-hydroxybenzoate decarboxylase subunit C: QNM34_09785; flavin prenyltransferase: QNM34_06335, QNM34_09780; vanillate/4-hydroxybenzoate decarboxylase subunit D: QNM34_09790.
  Gallate => 1,2,3-Trihydroxybenzene. Gallate <=> 1,2,3-Trihydroxybenzene + CO2 (R03247, EC 4.1.1.59). Catalysed by gallate decarboxylase subunit C: QNM34_05020.
  Gallate => (1E)-4-Oxobut-1-ene-1,2,4-tricarboxylate. Gallate + Oxygen <=> (1E)-4-Oxobut-1-ene-1,2,4-tricarboxylate (R09565, EC 1.13.11.57). Catalysed by gallate dioxygenase: QNM34_13265.
